Lysine biosynthesis in Flavisolibacter tropicus LCS9

Genome GCF_001644645.1 (Bacteroidota); 11 of 12 orthologous groups present.

- MetL1, Aspartate kinase (COG0527; EC 2.7.2.4): SY85_RS02095 (WP_066401562.1, 813 aa), SY85_RS04605 (WP_066402015.1, 418 aa), SY85_RS07145 (WP_066402922.1, 439 aa)
  L-aspartate + ATP = 4-phospho-L-aspartate + ADP
- Asd, Aspartate-semialdehyde dehydrogenase (COG0136; EC 1.2.1.11): SY85_RS17825 (WP_066406215.1, 330 aa)
  L-aspartate 4-semialdehyde + phosphate + NADP(+) = 4-phospho-L-aspartate + NADPH + H(+)
- DapA, 4-hydroxy-tetrahydrodipicolinate synthase (COG0329; EC 4.3.3.7): SY85_RS11685 (WP_066409650.1, 307 aa), SY85_RS11810 (WP_066404714.1, 309 aa), SY85_RS22600 (WP_066408035.1, 300 aa)
  L-aspartate 4-semialdehyde + pyruvate = (2S,4S)-4-hydroxy-2,3,4,5-tetrahydrodipicolinate + H2O + H(+)
- DapB, 4-hydroxy-tetrahydrodipicolinate reductase (COG0289; EC 1.17.1.8): SY85_RS05560 (WP_066402261.1, 239 aa)
  (1) (S)-2,3,4,5-tetrahydrodipicolinate + NAD(+) + H2O = (2S,4S)-4-hydroxy-2,3,4,5-tetrahydrodipicolinate + NADH + H(+). (2) (S)-2,3,4,5-tetrahydrodipicolinate + NADP(+) + H2O = (2S,4S)-4-hydroxy-2,3,4,5-tetrahydrodipicolinate + NADPH + H(+)
- DapD, Tetrahydrodipicolinate N-succinyltransferase (COG2171; EC 2.3.1.117): SY85_RS24030 (WP_066408688.1, 270 aa)
  (S)-2,3,4,5-tetrahydrodipicolinate + succinyl-CoA + H2O = (S)-2-succinylamino-6-oxoheptanedioate + CoA
- AbgB, N-acetyldiaminopimelate deacetylase (COG1473; EC 3.5.1.47): SY85_RS07500 (WP_066409480.1, 394 aa), SY85_RS15980 (WP_066405893.1, 434 aa), SY85_RS23955 (WP_082886674.1, 412 aa)
  N-acetyl-(2S,6S)-2,6-diaminopimelate + H2O = (2S,6S)-2,6-diaminopimelate + acetate
- DapF, Diaminopimelate epimerase (COG0253; EC 5.1.1.7): SY85_RS05605 (WP_066402280.1, 263 aa)
  (2S,6S)-2,6-diaminopimelate = meso-2,6-diaminopimelate
- LysA, Diaminopimelate decarboxylase (COG0019; EC 4.1.1.20): SY85_RS07435 (WP_066403030.1, 402 aa)
  meso-2,6-diaminopimelate + H(+) = L-lysine + CO2
- ARO8, 2-aminoadipate aminotransferase (COG1167; EC 2.6.1.39): SY85_RS04675 (WP_066402029.1, 473 aa)
  L-2-aminoadipate + 2-oxoglutarate = 2-oxoadipate + L-glutamate
- LysX, LysW-2-aminoadipate ligase (COG0189; EC 6.3.2.43): SY85_RS07910 (WP_066403249.1, 322 aa), SY85_RS22775 (WP_066408135.1, 356 aa)
  [amino-group carrier protein]-C-terminal-L-glutamate + L-2-aminoadipate + ATP = [amino-group carrier protein]-C-terminal-N-(1,4-dicarboxybutan-1-yl)-L-glutamine + ADP + phosphate + H(+)
- Saccharopine reductase, EC 1.5.1.10 (COG1748): SY85_RS02800 (WP_066401704.1, 503 aa)
Not found in this genome: Lys2b (COG3320)
